Protein lipoylation via endogenous pathway in Streptomyces swartbergensis

Class: Protein modification. Proteins placed by automatic annotation (unreviewed entries).

Sub-pathway: protein N(6)-(lipoyl)lysine from octanoyl-[acyl-carrier-protein]
Step 1 of 2: lipoyl(octanoyl) transferase (EC 2.3.1.181). Genes: lipB (CA983_23460, A0A243S1Y1)
  octanoyl-[ACP] + L-lysyl-[protein] = N(6)-octanoyl-L-lysyl-[protein] + holo-[ACP] + H(+) [RHEA:17665]
Step 2 of 2: lipoyl synthase (EC 2.8.1.8). Genes: lipA (CA983_23465, A0A243S037)
  [[Fe-S] cluster scaffold protein carrying a second [4Fe-4S](2+) cluster] + N(6)-octanoyl-L-lysyl-[protein] + 2 oxidized [2Fe-2S]-[ferredoxin] + 2 S-adenosyl-L-methionine + 4 H(+) = [[Fe-S] cluster scaffold protein] + N(6)-[(R)-dihydrolipoyl]-L-lysyl-[protein] + 4 Fe(3+) + 2 hydrogen sulfide + 2 5'-deoxyadenosine + 2 L-methionine + 2 reduced [2Fe-2S]-[ferredoxin] [RHEA:16585]
